L-arabinan degradation in Hufsiella ginkgonis

Class: Glycan metabolism. Proteins placed by automatic annotation (unreviewed entries).

Other members. Genes: GS398_17075 (A0A7K1Y188)
